L-methionine biosynthesis via de novo pathway in Bifidobacterium cebidarum

Class: Amino-acid biosynthesis. Proteins placed by automatic annotation (unreviewed entries).

Sub-pathway: L-homoserine from L-aspartate
Step 1 of 3: aspartate kinase (EC 2.7.2.4). Genes: F7D08_0609 (A0A6I1GBD5), F7D08_0610 (A0A6I1GGT3)
  L-aspartate + ATP = 4-phospho-L-aspartate + ADP [RHEA:23776]
Step 3 of 3: homoserine dehydrogenase (EC 1.1.1.3). Genes: F7D08_1612 (A0A6I1G7V2)
  L-homoserine + NAD(+) = L-aspartate 4-semialdehyde + NADH + H(+) [RHEA:15757]
  L-homoserine + NADP(+) = L-aspartate 4-semialdehyde + NADPH + H(+) [RHEA:15761]

Sub-pathway: L-methionine from L-homocysteine (MetE route)
Step 1 of 1: 5-methyltetrahydropteroyltriglutamate--homocysteine S-methyltransferase (EC 2.1.1.14). Genes: metE (F7D08_1103, A0A6I1GCF3)
  5-methyltetrahydropteroyltri-L-glutamate + L-homocysteine = tetrahydropteroyltri-L-glutamate + L-methionine [RHEA:21196]

Sub-pathway: O-acetyl-L-homoserine from L-homoserine
Step 1 of 1: homoserine O-acetyltransferase (EC 2.3.1.31). Genes: metAA (F7D08_0397, A0A6I1GD37)
  L-homoserine + acetyl-CoA = O-acetyl-L-homoserine + CoA [RHEA:13701]
